Guanine degradation in Phytopseudomonas punonensis

Class: Purine metabolism. Proteins placed by automatic annotation (unreviewed entries).

Sub-pathway: xanthine from guanine
Step 1 of 1: guanine deaminase (EC 3.5.4.3). Genes: SAMN05216288_0646 (A0A1M7P5M2)
  guanine + H2O + H(+) = xanthine + NH4(+) [RHEA:14665]
